Protein modification > phosphorylation > protein kinase (ULK)
Prasinoderma coloniale, MapMan bin assignment (PLAZA 5.0)

Identifier: 18.4.17
Parent bin: Protein modification > phosphorylation

Genes assigned to this bin (3):
- PRCOL_00001584
- PRCOL_00004072
- PRCOL_00004356
